Methionine biosynthesis in Micrococcus luteus NCTC 2665

Genome GCF_000023205.1 (Actinomycetota); 6 of 10 orthologous groups present.

- ThrA, Homoserine dehydrogenase (COG0460; EC 1.1.1.3): MLUT_RS15535 (WP_010079030.1, 440 aa)
- MetC, Cystathionine gamma-synthase (COG0626; EC 2.5.1.48): MLUT_RS20280 (WP_012751047.1, 419 aa), MLUT_RS21860 (WP_010080036.1, 434 aa), MLUT_RS22785 (WP_010079848.1, 392 aa)
- MET2, Homoserine O-acetyltransferase (COG2021; EC 2.3.1.31): MLUT_RS14570 (WP_010079225.1, 376 aa)
- MET17, O-acetylhomoserine sulfhydrylase (COG2873; EC 2.5.1.49): MLUT_RS12740 (WP_012750712.1, 456 aa), MLUT_RS14565 (WP_010079226.1, 455 aa), MLUT_RS21865 (WP_010080035.1, 449 aa)
- MetE, Methionine synthase II (cobalamin-independent) (COG0620; EC 2.1.1.14): MLUT_RS21850 (WP_010080038.1, 343 aa)
- MetK, S-adenosylmethionine synthetase (COG0192; EC 2.5.1.6): MLUT_RS17775 (WP_010078605.1, 420 aa)
Not found in this genome: MetA (COG1897), MetH1 (COG0646), MetH2 (COG1410), MetK2 (COG1812)
